L-methionine biosynthesis via salvage pathway in Hansenula ciferrii

Class: Amino-acid biosynthesis. Proteins placed by automatic annotation (unreviewed entries).

Sub-pathway: S-methyl-5-thio-alpha-D-ribose 1-phosphate from S-methyl-5'-thioadenosine (phosphorylase route)
Step 1 of 1: S-methyl-5'-thioadenosine phosphorylase (EC 2.4.2.28). Genes: MEU1 (BN7_2683, K0KJI4)
  S-methyl-5'-thioadenosine + phosphate = 5-(methylsulfanyl)-alpha-D-ribose 1-phosphate + adenine [RHEA:11852]

Sub-pathway: L-methionine from S-methyl-5-thio-alpha-D-ribose 1-phosphate
Step 1 of 6: S-methyl-5-thioribose-1-phosphate isomerase (EC 5.3.1.23). Genes: MRI1 (BN7_6545, K0L005)
  5-(methylsulfanyl)-alpha-D-ribose 1-phosphate = 5-(methylsulfanyl)-D-ribulose 1-phosphate [RHEA:19989]
Step 2 of 6: methylthioribulose 1-phosphate dehydratase (EC 4.2.1.109). Genes: MDE1 (BN7_134, K0KCH5)
  5-(methylsulfanyl)-D-ribulose 1-phosphate = 5-methylsulfanyl-2,3-dioxopentyl phosphate + H2O [RHEA:15549]
Step 3 of 6: acireductone synthase (EC 3.1.3.77). Genes: UTR4 (BN7_5757, K0KYL1)
  5-methylsulfanyl-2,3-dioxopentyl phosphate + H2O = 1,2-dihydroxy-5-(methylsulfanyl)pent-1-en-3-one + phosphate [RHEA:21700]
Step 5 of 6: acireductone dioxygenase (Ni(2+)-requiring) (EC 1.13.11.53); acireductone dioxygenase (Fe(2+)-requiring) (EC 1.13.11.54). Genes: ADI1 (BN7_449, K0K7X1)
  1,2-dihydroxy-5-(methylsulfanyl)pent-1-en-3-one + O2 = 3-(methylsulfanyl)propanoate + CO + formate + 2 H(+) [RHEA:14161]
  1,2-dihydroxy-5-(methylsulfanyl)pent-1-en-3-one + O2 = 4-methylsulfanyl-2-oxobutanoate + formate + 2 H(+) [RHEA:24504]
